# PGSC0003DMG400027167 targets (part 1 of 2)

Organism: Solanum tuberosum
Source: PlantRegMap
Method: promoter scan with the factor's binding motif, no further support

Genes with the motif in their promoter (1512):
BBX8, DFR, ERS, NAC2, PFP-ALPHA, PGSC0003DMG400000036, PGSC0003DMG400000045, PGSC0003DMG400000077, PGSC0003DMG400000090, PGSC0003DMG400000110, PGSC0003DMG400000150, PGSC0003DMG400000156, PGSC0003DMG400000161, PGSC0003DMG400000167, PGSC0003DMG400000247, PGSC0003DMG400000251, PGSC0003DMG400000261, PGSC0003DMG400000314, PGSC0003DMG400000328, PGSC0003DMG400000332, PGSC0003DMG400000349, PGSC0003DMG400000350, PGSC0003DMG400000353, PGSC0003DMG400000365, PGSC0003DMG400000370,
PGSC0003DMG400000408, PGSC0003DMG400000447, PGSC0003DMG400000453, PGSC0003DMG400000553, PGSC0003DMG400000749, PGSC0003DMG400000777, PGSC0003DMG400000861, PGSC0003DMG400000873, PGSC0003DMG400000897, PGSC0003DMG400000929, PGSC0003DMG400000951, PGSC0003DMG400000971, PGSC0003DMG400001006, PGSC0003DMG400001033, PGSC0003DMG400001086, PGSC0003DMG400001087, PGSC0003DMG400001107, PGSC0003DMG400001155, PGSC0003DMG400001186, PGSC0003DMG400001216, PGSC0003DMG400001297, PGSC0003DMG400001363, PGSC0003DMG400001444, PGSC0003DMG400001445, PGSC0003DMG400001495,
PGSC0003DMG400001549, PGSC0003DMG400001603, PGSC0003DMG400001614, PGSC0003DMG400001694, PGSC0003DMG400001756, PGSC0003DMG400001817, PGSC0003DMG400001820, PGSC0003DMG400001823, PGSC0003DMG400001989, PGSC0003DMG400001993, PGSC0003DMG400002005, PGSC0003DMG400002014, PGSC0003DMG400002039, PGSC0003DMG400002045, PGSC0003DMG400002104, PGSC0003DMG400002125, PGSC0003DMG400002141, PGSC0003DMG400002147, PGSC0003DMG400002149, PGSC0003DMG400002202, PGSC0003DMG400002203, PGSC0003DMG400002222, PGSC0003DMG400002247, PGSC0003DMG400002360, PGSC0003DMG400002381,
PGSC0003DMG400002408, PGSC0003DMG400002461, PGSC0003DMG400002515, PGSC0003DMG400002534, PGSC0003DMG400002575, PGSC0003DMG400002679, PGSC0003DMG400002716, PGSC0003DMG400002741, PGSC0003DMG400002756, PGSC0003DMG400002800, PGSC0003DMG400002819, PGSC0003DMG400002826, PGSC0003DMG400002853, PGSC0003DMG400002933, PGSC0003DMG400002940, PGSC0003DMG400002980, PGSC0003DMG400003000, PGSC0003DMG400003001, PGSC0003DMG400003035, PGSC0003DMG400003094, PGSC0003DMG400003129, PGSC0003DMG400003141, PGSC0003DMG400003160, PGSC0003DMG400003177, PGSC0003DMG400003216,
PGSC0003DMG400003257, PGSC0003DMG400003264, PGSC0003DMG400003320, PGSC0003DMG400003326, PGSC0003DMG400003364, PGSC0003DMG400003447, PGSC0003DMG400003569, PGSC0003DMG400003576, PGSC0003DMG400003582, PGSC0003DMG400003608, PGSC0003DMG400003643, PGSC0003DMG400003713, PGSC0003DMG400003724, PGSC0003DMG400003787, PGSC0003DMG400003788, PGSC0003DMG400003844, PGSC0003DMG400003851, PGSC0003DMG400003866, PGSC0003DMG400003905, PGSC0003DMG400003929, PGSC0003DMG400003962, PGSC0003DMG400004041, PGSC0003DMG400004055, PGSC0003DMG400004119, PGSC0003DMG400004182,
PGSC0003DMG400004264, PGSC0003DMG400004309, PGSC0003DMG400004325, PGSC0003DMG400004373, PGSC0003DMG400004395, PGSC0003DMG400004470, PGSC0003DMG400004483, PGSC0003DMG400004508, PGSC0003DMG400004560, PGSC0003DMG400004577, PGSC0003DMG400004628, PGSC0003DMG400004656, PGSC0003DMG400004662, PGSC0003DMG400004705, PGSC0003DMG400004785, PGSC0003DMG400004793, PGSC0003DMG400004807, PGSC0003DMG400004819, PGSC0003DMG400004865, PGSC0003DMG400004895, PGSC0003DMG400004927, PGSC0003DMG400004965, PGSC0003DMG400005058, PGSC0003DMG400005078, PGSC0003DMG400005100,
PGSC0003DMG400005128, PGSC0003DMG400005151, PGSC0003DMG400005172, PGSC0003DMG400005178, PGSC0003DMG400005324, PGSC0003DMG400005348, PGSC0003DMG400005351, PGSC0003DMG400005353, PGSC0003DMG400005405, PGSC0003DMG400005423, PGSC0003DMG400005441, PGSC0003DMG400005560, PGSC0003DMG400005637, PGSC0003DMG400005730, PGSC0003DMG400005749, PGSC0003DMG400005758, PGSC0003DMG400005761, PGSC0003DMG400005773, PGSC0003DMG400005818, PGSC0003DMG400005822, PGSC0003DMG400005857, PGSC0003DMG400005910, PGSC0003DMG400005969, PGSC0003DMG400006003, PGSC0003DMG400006008,
PGSC0003DMG400006076, PGSC0003DMG400006078, PGSC0003DMG400006081, PGSC0003DMG400006083, PGSC0003DMG400006094, PGSC0003DMG400006100, PGSC0003DMG400006263, PGSC0003DMG400006276, PGSC0003DMG400006320, PGSC0003DMG400006348, PGSC0003DMG400006381, PGSC0003DMG400006464, PGSC0003DMG400006486, PGSC0003DMG400006487, PGSC0003DMG400006529, PGSC0003DMG400006647, PGSC0003DMG400006677, PGSC0003DMG400006747, PGSC0003DMG400006773, PGSC0003DMG400006793, PGSC0003DMG400006810, PGSC0003DMG400006830, PGSC0003DMG400006834, PGSC0003DMG400006863, PGSC0003DMG400006906,
PGSC0003DMG400006918, PGSC0003DMG400007006, PGSC0003DMG400007051, PGSC0003DMG400007152, PGSC0003DMG400007184, PGSC0003DMG400007218, PGSC0003DMG400007249, PGSC0003DMG400007260, PGSC0003DMG400007268, PGSC0003DMG400007304, PGSC0003DMG400007310, PGSC0003DMG400007312, PGSC0003DMG400007313, PGSC0003DMG400007372, PGSC0003DMG400007379, PGSC0003DMG400007443, PGSC0003DMG400007583, PGSC0003DMG400007679, PGSC0003DMG400007703, PGSC0003DMG400007801, PGSC0003DMG400007824, PGSC0003DMG400007843, PGSC0003DMG400007875, PGSC0003DMG400007911, PGSC0003DMG400007957,
PGSC0003DMG400008003, PGSC0003DMG400008022, PGSC0003DMG400008029, PGSC0003DMG400008088, PGSC0003DMG400008131, PGSC0003DMG400008145, PGSC0003DMG400008149, PGSC0003DMG400008163, PGSC0003DMG400008166, PGSC0003DMG400008170, PGSC0003DMG400008177, PGSC0003DMG400008197, PGSC0003DMG400008211, PGSC0003DMG400008322, PGSC0003DMG400008330, PGSC0003DMG400008341, PGSC0003DMG400008359, PGSC0003DMG400008415, PGSC0003DMG400008447, PGSC0003DMG400008488, PGSC0003DMG400008512, PGSC0003DMG400008557, PGSC0003DMG400008575, PGSC0003DMG400008656, PGSC0003DMG400008696,
PGSC0003DMG400008740, PGSC0003DMG400008773, PGSC0003DMG400008899, PGSC0003DMG400008910, PGSC0003DMG400008927, PGSC0003DMG400008966, PGSC0003DMG400008969, PGSC0003DMG400008980, PGSC0003DMG400008984, PGSC0003DMG400009021, PGSC0003DMG400009062, PGSC0003DMG400009111, PGSC0003DMG400009128, PGSC0003DMG400009130, PGSC0003DMG400009151, PGSC0003DMG400009210, PGSC0003DMG400009258, PGSC0003DMG400009302, PGSC0003DMG400009350, PGSC0003DMG400009352, PGSC0003DMG400009365, PGSC0003DMG400009382, PGSC0003DMG400009412, PGSC0003DMG400009451, PGSC0003DMG400009452,
PGSC0003DMG400009487, PGSC0003DMG400009533, PGSC0003DMG400009540, PGSC0003DMG400009544, PGSC0003DMG400009602, PGSC0003DMG400009658, PGSC0003DMG400009677, PGSC0003DMG400009698, PGSC0003DMG400009793, PGSC0003DMG400009866, PGSC0003DMG400009882, PGSC0003DMG400009898, PGSC0003DMG400009910, PGSC0003DMG400009938, PGSC0003DMG400009945, PGSC0003DMG400009957, PGSC0003DMG400010019, PGSC0003DMG400010020, PGSC0003DMG400010037, PGSC0003DMG400010044, PGSC0003DMG400010062, PGSC0003DMG400010129, PGSC0003DMG400010133, PGSC0003DMG400010257, PGSC0003DMG400010343,
PGSC0003DMG400010348, PGSC0003DMG400010363, PGSC0003DMG400010422, PGSC0003DMG400010426, PGSC0003DMG400010436, PGSC0003DMG400010519, PGSC0003DMG400010548, PGSC0003DMG400010573, PGSC0003DMG400010606, PGSC0003DMG400010633, PGSC0003DMG400010643, PGSC0003DMG400010678, PGSC0003DMG400010716, PGSC0003DMG400010774, PGSC0003DMG400010794, PGSC0003DMG400010825, PGSC0003DMG400010843, PGSC0003DMG400010882, PGSC0003DMG400010893, PGSC0003DMG400010911, PGSC0003DMG400010913, PGSC0003DMG400010935, PGSC0003DMG400011000, PGSC0003DMG400011007, PGSC0003DMG400011067,
PGSC0003DMG400011082, PGSC0003DMG400011088, PGSC0003DMG400011169, PGSC0003DMG400011212, PGSC0003DMG400011238, PGSC0003DMG400011275, PGSC0003DMG400011323, PGSC0003DMG400011361, PGSC0003DMG400011378, PGSC0003DMG400011381, PGSC0003DMG400011548, PGSC0003DMG400011549, PGSC0003DMG400011557, PGSC0003DMG400011629, PGSC0003DMG400011643, PGSC0003DMG400011702, PGSC0003DMG400011732, PGSC0003DMG400011764, PGSC0003DMG400011836, PGSC0003DMG400011841, PGSC0003DMG400011851, PGSC0003DMG400011862, PGSC0003DMG400011868, PGSC0003DMG400012004, PGSC0003DMG400012154,
PGSC0003DMG400012278, PGSC0003DMG400012282, PGSC0003DMG400012319, PGSC0003DMG400012326, PGSC0003DMG400012385, PGSC0003DMG400012592, PGSC0003DMG400012635, PGSC0003DMG400012669, PGSC0003DMG400012678, PGSC0003DMG400012701, PGSC0003DMG400012751, PGSC0003DMG400012769, PGSC0003DMG400012771, PGSC0003DMG400012785, PGSC0003DMG400012811, PGSC0003DMG400012846, PGSC0003DMG400012855, PGSC0003DMG400012876, PGSC0003DMG400012966, PGSC0003DMG400012992, PGSC0003DMG400013078, PGSC0003DMG400013093, PGSC0003DMG400013095, PGSC0003DMG400013121, PGSC0003DMG400013269,
PGSC0003DMG400013276, PGSC0003DMG400013346, PGSC0003DMG400013379, PGSC0003DMG400013468, PGSC0003DMG400013544, PGSC0003DMG400013585, PGSC0003DMG400013675, PGSC0003DMG400013679, PGSC0003DMG400013744, PGSC0003DMG400013779, PGSC0003DMG400013827, PGSC0003DMG400013838, PGSC0003DMG400013851, PGSC0003DMG400013980, PGSC0003DMG400013983, PGSC0003DMG400014009, PGSC0003DMG400014039, PGSC0003DMG400014130, PGSC0003DMG400014155, PGSC0003DMG400014161, PGSC0003DMG400014182, PGSC0003DMG400014219, PGSC0003DMG400014229, PGSC0003DMG400014251, PGSC0003DMG400014253,
PGSC0003DMG400014268, PGSC0003DMG400014309, PGSC0003DMG400014365, PGSC0003DMG400014407, PGSC0003DMG400014465, PGSC0003DMG400014556, PGSC0003DMG400014563, PGSC0003DMG400014581, PGSC0003DMG400014637, PGSC0003DMG400014729, PGSC0003DMG400014778, PGSC0003DMG400014836, PGSC0003DMG400014838, PGSC0003DMG400014849, PGSC0003DMG400014905, PGSC0003DMG400014910, PGSC0003DMG400014930, PGSC0003DMG400014951, PGSC0003DMG400015048, PGSC0003DMG400015236, PGSC0003DMG400015266, PGSC0003DMG400015283, PGSC0003DMG400015328, PGSC0003DMG400015412, PGSC0003DMG400015420,
PGSC0003DMG400015461, PGSC0003DMG400015480, PGSC0003DMG400015506, PGSC0003DMG400015525, PGSC0003DMG400015543, PGSC0003DMG400015556, PGSC0003DMG400015574, PGSC0003DMG400015661, PGSC0003DMG400015724, PGSC0003DMG400015727, PGSC0003DMG400015742, PGSC0003DMG400015750, PGSC0003DMG400015798, PGSC0003DMG400015830, PGSC0003DMG400015836, PGSC0003DMG400015884, PGSC0003DMG400015911, PGSC0003DMG400015930, PGSC0003DMG400015934, PGSC0003DMG400015992, PGSC0003DMG400016127, PGSC0003DMG400016150, PGSC0003DMG400016187, PGSC0003DMG400016191, PGSC0003DMG400016197,
PGSC0003DMG400016248, PGSC0003DMG400016279, PGSC0003DMG400016379, PGSC0003DMG400016390, PGSC0003DMG400016405, PGSC0003DMG400016446, PGSC0003DMG400016470, PGSC0003DMG400016490, PGSC0003DMG400016491, PGSC0003DMG400016496, PGSC0003DMG400016597, PGSC0003DMG400016620, PGSC0003DMG400016638, PGSC0003DMG400016644, PGSC0003DMG400016650, PGSC0003DMG400016716, PGSC0003DMG400016785, PGSC0003DMG400016869, PGSC0003DMG400016870, PGSC0003DMG400016884, PGSC0003DMG400016965, PGSC0003DMG400016984, PGSC0003DMG400017051, PGSC0003DMG400017147, PGSC0003DMG400017192,
PGSC0003DMG400017230, PGSC0003DMG400017235, PGSC0003DMG400017296, PGSC0003DMG400017402, PGSC0003DMG400017420, PGSC0003DMG400017510, PGSC0003DMG400017562, PGSC0003DMG400017563, PGSC0003DMG400017565, PGSC0003DMG400017576, PGSC0003DMG400017598, PGSC0003DMG400017618, PGSC0003DMG400017734, PGSC0003DMG400017747, PGSC0003DMG400017830, PGSC0003DMG400017880, PGSC0003DMG400017882, PGSC0003DMG400017908, PGSC0003DMG400017922, PGSC0003DMG400017941, PGSC0003DMG400018006, PGSC0003DMG400018055, PGSC0003DMG400018066, PGSC0003DMG400018227, PGSC0003DMG400018247,
PGSC0003DMG400018296, PGSC0003DMG400018381, PGSC0003DMG400018385, PGSC0003DMG400018418, PGSC0003DMG400018419, PGSC0003DMG400018460, PGSC0003DMG400018472, PGSC0003DMG400018526, PGSC0003DMG400018560, PGSC0003DMG400018569, PGSC0003DMG400018577, PGSC0003DMG400018655, PGSC0003DMG400018665, PGSC0003DMG400018683, PGSC0003DMG400018738, PGSC0003DMG400018747, PGSC0003DMG400018753, PGSC0003DMG400018800, PGSC0003DMG400018814, PGSC0003DMG400018822, PGSC0003DMG400018945, PGSC0003DMG400018977, PGSC0003DMG400018984, PGSC0003DMG400018987, PGSC0003DMG400019030,
PGSC0003DMG400019112, PGSC0003DMG400019127, PGSC0003DMG400019162, PGSC0003DMG400019166, PGSC0003DMG400019182, PGSC0003DMG400019186, PGSC0003DMG400019191, PGSC0003DMG400019247, PGSC0003DMG400019339, PGSC0003DMG400019398, PGSC0003DMG400019448, PGSC0003DMG400019465, PGSC0003DMG400019543, PGSC0003DMG400019570, PGSC0003DMG400019581, PGSC0003DMG400019609, PGSC0003DMG400019635, PGSC0003DMG400019698, PGSC0003DMG400019706, PGSC0003DMG400019723, PGSC0003DMG400019734, PGSC0003DMG400019739, PGSC0003DMG400019746, PGSC0003DMG400019813, PGSC0003DMG400019835,
PGSC0003DMG400019892, PGSC0003DMG400019896, PGSC0003DMG400019965, PGSC0003DMG400020088, PGSC0003DMG400020110, PGSC0003DMG400020130, PGSC0003DMG400020162, PGSC0003DMG400020209, PGSC0003DMG400020234, PGSC0003DMG400020333, PGSC0003DMG400020372, PGSC0003DMG400020386, PGSC0003DMG400020387, PGSC0003DMG400020434, PGSC0003DMG400020488, PGSC0003DMG400020496, PGSC0003DMG400020508, PGSC0003DMG400020544, PGSC0003DMG400020571, PGSC0003DMG400020592, PGSC0003DMG400020613, PGSC0003DMG400020672, PGSC0003DMG400020752, PGSC0003DMG400020829, PGSC0003DMG400020864,
PGSC0003DMG400020936, PGSC0003DMG400020940, PGSC0003DMG400020941, PGSC0003DMG400021002, PGSC0003DMG400021032, PGSC0003DMG400021099, PGSC0003DMG400021140, PGSC0003DMG400021186, PGSC0003DMG400021203, PGSC0003DMG400021247, PGSC0003DMG400021248, PGSC0003DMG400021259, PGSC0003DMG400021262, PGSC0003DMG400021279, PGSC0003DMG400021298, PGSC0003DMG400021302, PGSC0003DMG400021314, PGSC0003DMG400021328, PGSC0003DMG400021329, PGSC0003DMG400021345, PGSC0003DMG400021348, PGSC0003DMG400021363, PGSC0003DMG400021368, PGSC0003DMG400021372, PGSC0003DMG400021378,
PGSC0003DMG400021438, PGSC0003DMG400021520, PGSC0003DMG400021558, PGSC0003DMG400021588, PGSC0003DMG400021589, PGSC0003DMG400021606, PGSC0003DMG400021626, PGSC0003DMG400021680, PGSC0003DMG400021693, PGSC0003DMG400021741, PGSC0003DMG400021801, PGSC0003DMG400021826, PGSC0003DMG400021827, PGSC0003DMG400021829, PGSC0003DMG400021839, PGSC0003DMG400021897, PGSC0003DMG400021939, PGSC0003DMG400021986, PGSC0003DMG400022025, PGSC0003DMG400022039, PGSC0003DMG400022044, PGSC0003DMG400022063, PGSC0003DMG400022138, PGSC0003DMG400022141, PGSC0003DMG400022173,
PGSC0003DMG400022177, PGSC0003DMG400022190, PGSC0003DMG400022219, PGSC0003DMG400022220, PGSC0003DMG400022232, PGSC0003DMG400022234, PGSC0003DMG400022277, PGSC0003DMG400022296, PGSC0003DMG400022340, PGSC0003DMG400022420, PGSC0003DMG400022436, PGSC0003DMG400022459, PGSC0003DMG400022555, PGSC0003DMG400022558, PGSC0003DMG400022651, PGSC0003DMG400022667, PGSC0003DMG400022695, PGSC0003DMG400022706, PGSC0003DMG400022807, PGSC0003DMG400022817, PGSC0003DMG400022834, PGSC0003DMG400022845, PGSC0003DMG400022852, PGSC0003DMG400022892, PGSC0003DMG400022917,
PGSC0003DMG400022932, PGSC0003DMG400023033, PGSC0003DMG400023037, PGSC0003DMG400023041, PGSC0003DMG400023085, PGSC0003DMG400023144, PGSC0003DMG400023147, PGSC0003DMG400023160, PGSC0003DMG400023240, PGSC0003DMG400023317, PGSC0003DMG400023403, PGSC0003DMG400023424, PGSC0003DMG400023441, PGSC0003DMG400023445, PGSC0003DMG400023463, PGSC0003DMG400023480, PGSC0003DMG400023494, PGSC0003DMG400023634, PGSC0003DMG400023643, PGSC0003DMG400023647, PGSC0003DMG400023682, PGSC0003DMG400023689, PGSC0003DMG400023728, PGSC0003DMG400023729, PGSC0003DMG400023732,
PGSC0003DMG400023826, PGSC0003DMG400023852, PGSC0003DMG400023875, PGSC0003DMG400023936, PGSC0003DMG400024032, PGSC0003DMG400024047, PGSC0003DMG400024057, PGSC0003DMG400024062, PGSC0003DMG400024069, PGSC0003DMG400024135, PGSC0003DMG400024170, PGSC0003DMG400024187, PGSC0003DMG400024212, PGSC0003DMG400024231, PGSC0003DMG400024235, PGSC0003DMG400024326, PGSC0003DMG400024437, PGSC0003DMG400024449, PGSC0003DMG400024475, PGSC0003DMG400024491, PGSC0003DMG400024597, PGSC0003DMG400024696, PGSC0003DMG400024768, PGSC0003DMG400024799, PGSC0003DMG400024803,
PGSC0003DMG400024811, PGSC0003DMG400024880, PGSC0003DMG400024904, PGSC0003DMG400024926, PGSC0003DMG400024933, PGSC0003DMG400025054, PGSC0003DMG400025058, PGSC0003DMG400025073, PGSC0003DMG400025079, PGSC0003DMG400025080, PGSC0003DMG400025084, PGSC0003DMG400025087, PGSC0003DMG400025123, PGSC0003DMG400025168, PGSC0003DMG400025169, PGSC0003DMG400025199, PGSC0003DMG400025208, PGSC0003DMG400025384, PGSC0003DMG400025386, PGSC0003DMG400025398, PGSC0003DMG400025400, PGSC0003DMG400025525, PGSC0003DMG400025528, PGSC0003DMG400025540, PGSC0003DMG400025618,
PGSC0003DMG400025622, PGSC0003DMG400025776, PGSC0003DMG400025804, PGSC0003DMG400025811, PGSC0003DMG400025821, PGSC0003DMG400025822, PGSC0003DMG400025900, PGSC0003DMG400025935, PGSC0003DMG400025996, PGSC0003DMG400026059, PGSC0003DMG400026111, PGSC0003DMG400026163, PGSC0003DMG400026173, PGSC0003DMG400026184, PGSC0003DMG400026212, PGSC0003DMG400026238, PGSC0003DMG400026284, PGSC0003DMG400026410, PGSC0003DMG400026413, PGSC0003DMG400026438, PGSC0003DMG400026444, PGSC0003DMG400026567, PGSC0003DMG400026568, PGSC0003DMG400026658, PGSC0003DMG400026717,
PGSC0003DMG400026783, PGSC0003DMG400026831, PGSC0003DMG400026989, PGSC0003DMG400027017, PGSC0003DMG400027029, PGSC0003DMG400027052, PGSC0003DMG400027130, PGSC0003DMG400027171, PGSC0003DMG400027222, PGSC0003DMG400027322, PGSC0003DMG400027397, PGSC0003DMG400027430, PGSC0003DMG400027434, PGSC0003DMG400027438, PGSC0003DMG400027457, PGSC0003DMG400027533, PGSC0003DMG400027548, PGSC0003DMG400027642, PGSC0003DMG400027658, PGSC0003DMG400027664, PGSC0003DMG400027734, PGSC0003DMG400027749, PGSC0003DMG400027763, PGSC0003DMG400027770, PGSC0003DMG400027783
